Pathway: Lysine biosynthesis - Shewanella khirikhana
KEGG pathway skh00300
Organism: Shewanella khirikhana (Prokaryotes > Bacteria > other Gammaproteobacteria > Shewanella)
Projected from a reference pathway through KEGG orthologs, so not all of it need apply to this organism.
Class: Metabolism > Amino acid metabolism

[Lysine biosynthesis, succinyl-DAP pathway, aspartate => lysine (module M00016, complete in this genome)]
1. L-Aspartate => 4-Phospho-L-aspartate. ATP + L-Aspartate <=> ADP + 4-Phospho-L-aspartate (R00480, EC 2.7.2.4). Catalysed by aspartate kinase: lysC (STH12_00135), ask (STH12_00588); bifunctional aspartokinase / homoserine dehydrogenase 1: thrA (STH12_00433); bifunctional aspartokinase / homoserine dehydrogenase 2: metL (STH12_04232).
2. 4-Phospho-L-aspartate => L-Aspartate 4-semialdehyde. L-Aspartate 4-semialdehyde + Orthophosphate + NADP+ <=> 4-Phospho-L-aspartate + NADPH + H+ (R02291, EC 1.2.1.11). Catalysed by aspartate-semialdehyde dehydrogenase: asd2 (STH12_01888).
3. L-Aspartate 4-semialdehyde => (2S,4S)-4-Hydroxy-2,3,4,5-tetrahydrodipicolinate. L-Aspartate 4-semialdehyde + Pyruvate <=> (2S,4S)-4-Hydroxy-2,3,4,5-tetrahydrodipicolinate + H2O (R10147, EC 4.3.3.7). Catalysed by 4-hydroxy-tetrahydrodipicolinate synthase: dapA_2 (STH12_01598).
4. (2S,4S)-4-Hydroxy-2,3,4,5-tetrahydrodipicolinate => 2,3,4,5-Tetrahydrodipicolinate. 2,3,4,5-Tetrahydrodipicolinate + NAD+ + H2O <=> (2S,4S)-4-Hydroxy-2,3,4,5-tetrahydrodipicolinate + NADH + H+ (R04198, EC 1.17.1.8). Catalysed by 4-hydroxy-tetrahydrodipicolinate reductase: dapB (STH12_02298). Alternatively: 2,3,4,5-Tetrahydrodipicolinate + NADP+ + H2O <=> (2S,4S)-4-Hydroxy-2,3,4,5-tetrahydrodipicolinate + NADPH + H+ (R04199, EC 1.17.1.8). Catalysed by 4-hydroxy-tetrahydrodipicolinate reductase: dapB.
5. 2,3,4,5-Tetrahydrodipicolinate => N-Succinyl-2-L-amino-6-oxoheptanedioate. Succinyl-CoA + 2,3,4,5-Tetrahydrodipicolinate + H2O <=> CoA + N-Succinyl-2-L-amino-6-oxoheptanedioate (R04365, EC 2.3.1.117). Catalysed by 2,3,4,5-tetrahydropyridine-2,6-dicarboxylate N-succinyltransferase: dapD (STH12_00691).
6. N-Succinyl-2-L-amino-6-oxoheptanedioate <=> N-Succinyl-LL-2,6-diaminoheptanedioate. N-Succinyl-LL-2,6-diaminoheptanedioate + 2-Oxoglutarate <=> N-Succinyl-2-L-amino-6-oxoheptanedioate + L-Glutamate (R04475, EC 2.6.1.17). Catalysed by acetylornithine/N-succinyldiaminopimelate aminotransferase: aruC_1 (STH12_01292), aruC_2 (STH12_02923).
7. N-Succinyl-LL-2,6-diaminoheptanedioate => LL-2,6-Diaminoheptanedioate. N-Succinyl-LL-2,6-diaminoheptanedioate + H2O <=> Succinate + LL-2,6-Diaminoheptanedioate (R02734, EC 3.5.1.18). Catalysed by succinyl-diaminopimelate desuccinylase: dapE (STH12_01322).
8. LL-2,6-Diaminoheptanedioate <=> meso-2,6-Diaminoheptanedioate (R02735, EC 5.1.1.7). Catalysed by diaminopimelate epimerase: dapF (STH12_03173).
9. meso-2,6-Diaminoheptanedioate => L-Lysine. meso-2,6-Diaminoheptanedioate <=> L-Lysine + CO2 (R00451, EC 4.1.1.20). Catalysed by diaminopimelate decarboxylase: lysA (STH12_03174).

[Further reactions]
* meso-2,6-Diaminoheptanedioate => UDP-N-acetylmuramoyl-L-alanyl-gamma-D-glutamyl-meso-2,6-diaminopimelate. ATP + UDP-N-acetylmuramoyl-L-alanyl-D-glutamate + meso-2,6-Diaminoheptanedioate <=> ADP + Orthophosphate + UDP-N-acetylmuramoyl-L-alanyl-gamma-D-glutamyl-meso-2,6-diaminopimelate (R02788, EC 6.3.2.13). Catalysed by UDP-N-acetylmuramoyl-L-alanyl-D-glutamate--2,6-diaminopimelate ligase: murE (STH12_04039).
* UDP-N-acetylmuramoyl-L-alanyl-gamma-D-glutamyl-meso-2,6-diaminopimelate => UDP-N-acetylmuramoyl-L-alanyl-D-glutamyl-6-carboxy-L-lysyl-D-alanyl-D-alanine. ATP + UDP-N-acetylmuramoyl-L-alanyl-gamma-D-glutamyl-meso-2,6-diaminopimelate + D-Alanyl-D-alanine <=> ADP + Orthophosphate + UDP-N-acetylmuramoyl-L-alanyl-D-glutamyl-6-carboxy-L-lysyl-D-alanyl-D-alanine (R04617, EC 6.3.2.10). Catalysed by UDP-N-acetylmuramoyl-tripeptide--D-alanyl-D-alanine ligase: murF (STH12_04040).
* L-Homoserine <=> L-Aspartate 4-semialdehyde. L-Homoserine + NAD+ <=> L-Aspartate 4-semialdehyde + NADH + H+ (R01773, EC 1.1.1.3). Catalysed by bifunctional aspartokinase / homoserine dehydrogenase 1: thrA; bifunctional aspartokinase / homoserine dehydrogenase 2: metL.
* L-Homoserine <=> L-Aspartate 4-semialdehyde. L-Homoserine + NADP+ <=> L-Aspartate 4-semialdehyde + NADPH + H+ (R01775, EC 1.1.1.3). Catalysed by bifunctional aspartokinase / homoserine dehydrogenase 1: thrA; bifunctional aspartokinase / homoserine dehydrogenase 2: metL.

[Modules complete in this genome]
* Lysine biosynthesis, succinyl-DAP pathway, aspartate => lysine (M00016)
